# Biotin metabolism - Aminobacter aminovorans
KEGG pathway aak00780
Organism: Aminobacter aminovorans (Prokaryotes > Bacteria > Alphaproteobacteria > Aminobacter)
Derived from the reference map by orthology, which does not show that the pathway is active here.
Class: Metabolism > Metabolism of cofactors and vitamins

Biotin biosynthesis, pimeloyl-ACP/CoA => biotin (module M00123, complete in this genome):
(1) Pimeloyl-[acyl-carrier protein] => 8-Amino-7-oxononanoate. Pimeloyl-[acyl-carrier protein] + L-Alanine <=> 8-Amino-7-oxononanoate + Acyl-carrier protein + CO2 (R10124, EC 2.3.1.47). Catalysed by 8-amino-7-oxononanoate synthase: AA2016_0656, AA2016_3991.
(2) New starting compound: Pimeloyl-CoA => 8-Amino-7-oxononanoate. Pimeloyl-CoA + L-Alanine <=> 8-Amino-7-oxononanoate + CoA + CO2 (R03210, EC 2.3.1.47). Catalysed by 8-amino-7-oxononanoate synthase: AA2016_0656, AA2016_3991.
(3) 8-Amino-7-oxononanoate => 7,8-Diaminononanoate. S-Adenosyl-L-methionine + 8-Amino-7-oxononanoate <=> S-Adenosyl-4-methylthio-2-oxobutanoate + 7,8-Diaminononanoate (R03231, EC 2.6.1.62). Catalysed by adenosylmethionine---8-amino-7-oxononanoate aminotransferase: AA2016_3993.
(4) 7,8-Diaminononanoate => Dethiobiotin. ATP + 7,8-Diaminononanoate + CO2 <=> ADP + Orthophosphate + Dethiobiotin (R03182, EC 6.3.3.3). Catalysed by dethiobiotin synthetase: AA2016_3992.
(5) Dethiobiotin => Biotin. Dethiobiotin + Sulfur donor + 2 S-Adenosyl-L-methionine + 2 e- + 2 H+ <=> Biotin + 2 L-Methionine + 2 5'-Deoxyadenosine (R01078, EC 2.8.1.6). Catalysed by biotin synthase: AA2016_3990.

Pimeloyl-ACP biosynthesis, BioC-BioH pathway, malonyl-ACP => pimeloyl-ACP (module M00572, partly present):
(1) Malonyl-[acyl-carrier protein] => Malonyl-[acp] methyl ester. Reaction R09543. No gene is listed for this step.
(2) Malonyl-[acp] methyl ester => 3-Ketoglutaryl-[acp] methyl ester. Malonyl-[acp] methyl ester + Malonyl-[acyl-carrier protein] <=> 3-Ketoglutaryl-[acp] methyl ester + CO2 + Acyl-carrier protein (R10115, EC 2.3.1.179, 2.3.1.41). Catalysed by 3-oxoacyl-[acyl-carrier-protein] synthase I: AA2016_0012, AA2016_3612; 3-oxoacyl-[acyl-carrier-protein] synthase II: AA2016_3069, AA2016_3070, AA2016_4533.
(3) 3-Ketoglutaryl-[acp] methyl ester => 3-Hydroxyglutaryl-[acp] methyl ester. 3-Ketoglutaryl-[acp] methyl ester + NADPH + H+ <=> 3-Hydroxyglutaryl-[acp] methyl ester + NADP+ (R10116, EC 1.1.1.100). Catalysed by 3-oxoacyl-[acyl-carrier protein] reductase: AA2016_1132, AA2016_2639, AA2016_3753, AA2016_3882, AA2016_4535, AA2016_4586, AA2016_5203.
(4) 3-Hydroxyglutaryl-[acp] methyl ester => Enoylglutaryl-[acp] methyl ester. 3-Hydroxyglutaryl-[acp] methyl ester <=> Enoylglutaryl-[acp] methyl ester + H2O (R10117, EC 4.2.1.59). Catalysed by 3-hydroxyacyl-[acyl-carrier-protein] dehydratase: AA2016_3813.
(5) Enoylglutaryl-[acp] methyl ester => Glutaryl-[acp] methyl ester. Enoylglutaryl-[acp] methyl ester + NADPH + H+ <=> Glutaryl-[acp] methyl ester + NADP+ (R10118, EC 1.3.1.10). Catalysed by enoyl-[acyl-carrier protein] reductase I: AA2016_0013, AA2016_4860.
(6) Glutaryl-[acp] methyl ester => 3-Ketopimeloyl-[acp] methyl ester. Glutaryl-[acp] methyl ester + Malonyl-[acyl-carrier protein] <=> 3-Ketopimeloyl-[acp] methyl ester + CO2 + Acyl-carrier protein (R10119, EC 2.3.1.179, 2.3.1.41). Catalysed by 3-oxoacyl-[acyl-carrier-protein] synthase I: AA2016_0012, AA2016_3612; 3-oxoacyl-[acyl-carrier-protein] synthase II: AA2016_3069, AA2016_3070, AA2016_4533.
(7) 3-Ketopimeloyl-[acp] methyl ester => 3-Hydroxypimeloyl-[acp] methyl ester. 3-Ketopimeloyl-[acp] methyl ester + NADPH + H+ <=> 3-Hydroxypimeloyl-[acp] methyl ester + NADP+ (R10120, EC 1.1.1.100). Catalysed by 3-oxoacyl-[acyl-carrier protein] reductase: AA2016_1132, AA2016_2639, AA2016_3753, AA2016_3882, AA2016_4535, AA2016_4586, AA2016_5203.
(8) 3-Hydroxypimeloyl-[acp] methyl ester => Enoylpimeloyl-[acp] methyl ester. 3-Hydroxypimeloyl-[acp] methyl ester <=> Enoylpimeloyl-[acp] methyl ester + H2O (R10121, EC 4.2.1.59). Catalysed by 3-hydroxyacyl-[acyl-carrier-protein] dehydratase: AA2016_3813.
(9) Enoylpimeloyl-[acp] methyl ester => Pimeloyl-[acyl-carrier protein] methyl ester. Enoylpimeloyl-[acp] methyl ester + NADPH + H+ <=> Pimeloyl-[acyl-carrier protein] methyl ester + NADP+ (R10122, EC 1.3.1.10). Catalysed by enoyl-[acyl-carrier protein] reductase I: AA2016_0013, AA2016_4860.
(10) Pimeloyl-[acyl-carrier protein] methyl ester => Pimeloyl-[acyl-carrier protein]. Reaction R09725. No gene is listed for this step.

Further reactions:
  8-Amino-7-(carboxyamino)nonanoate => Dethiobiotin. 8-Amino-7-(carboxyamino)nonanoate + ATP <=> Dethiobiotin + ADP + Orthophosphate (R12934, EC 6.3.3.3). Catalysed by dethiobiotin synthetase: AA2016_3992.
  Biotin => Biotinyl-5'-AMP. ATP + Biotin <=> Diphosphate + Biotinyl-5'-AMP (R01074, EC 6.3.4.15). Catalysed by BirA family transcriptional regulator, biotin operon repressor / biotin---[acetyl-CoA-carboxylase] ligase: AA2016_2942.
  Biotinyl-5'-AMP => Holo-[carboxylase]. Biotinyl-5'-AMP + Apo-[carboxylase] <=> AMP + Holo-[carboxylase] (R05145, EC 6.3.4.15). Catalysed by BirA family transcriptional regulator, biotin operon repressor / biotin---[acetyl-CoA-carboxylase] ligase: AA2016_2942.
  Biotin sulfoxide => Biotin. Biotin sulfoxide + NADPH + H+ <=> Biotin + NADP+ + H2O (R10127, EC 1.-.-.-). Catalysed by biotin/methionine sulfoxide reductase: AA2016_0633, AA2016_6593.

Modules complete in this genome:
  Biotin biosynthesis, pimeloyl-ACP/CoA => biotin (M00123)
